Menaquinone biosynthesis in Pteropus alecto

Class: Quinol/quinone metabolism. Proteins placed by automatic annotation (unreviewed entries).

Member: 4-hydroxybenzoate polyprenyltransferase (EC 2.5.1.39). Genes: PAL_GLEAN10013001 (L5KJ29)
  menadiol + (2E,6E,10E)-geranylgeranyl diphosphate = menaquinol-4 + diphosphate [RHEA:74083]
  all-trans-decaprenyl diphosphate + 4-hydroxybenzoate = 4-hydroxy-3-(all-trans-decaprenyl)benzoate + diphosphate [RHEA:44564]
